GMP biosynthesis in Mycobacterium longobardum

Class: Purine metabolism. Proteins placed by automatic annotation (unreviewed entries).

Sub-pathway: GMP from XMP (L-Gln route)
Step 1 of 1: GMP synthase (glutamine-hydrolyzing) (EC 6.3.5.2). Genes: guaA (AWC16_02630, A0A1X1YRL3)
  XMP + L-glutamine + ATP + H2O = GMP + L-glutamate + AMP + diphosphate + 2 H(+) [RHEA:11680]
